Organism: Ignelater luminosus. Proteins placed by automatic annotation (unreviewed entries).

Sub-pathway: N-acetyl-alpha-D-glucosamine 1-phosphate from alpha-D-glucosamine 6-phosphate (route I)
Step 1 of 2: glucosamine-phosphate N-acetyltransferase (EC 2.3.1.4). Genes: ILUMI_24560 (A0A8K0CCB4)
  D-glucosamine 6-phosphate + acetyl-CoA = N-acetyl-D-glucosamine 6-phosphate + CoA + H(+) [RHEA:10292]
Step 2 of 2: phosphoacetylglucosamine mutase (EC 5.4.2.3). Genes: ILUMI_07849 (A0A8K0D5L3)
  N-acetyl-alpha-D-glucosamine 1-phosphate = N-acetyl-D-glucosamine 6-phosphate [RHEA:23804]

Sub-pathway: alpha-D-glucosamine 6-phosphate from D-fructose 6-phosphate
Step 1 of 1: glutamine--fructose-6-phosphate transaminase (isomerizing) (EC 2.6.1.16). Genes: ILUMI_07620 (A0A8K0D631)
  D-fructose 6-phosphate + L-glutamine = D-glucosamine 6-phosphate + L-glutamate [RHEA:13237]

Pathway: UDP-N-acetyl-alpha-D-glucosamine biosynthesis (nucleotide-sugar biosynthesis) in Ignelater luminosus.
